# Ccdc127
Organism: Mus musculus (translated from human by orthology)
Identifier: Q3TC33
Protein name: Coiled-coil domain-containing protein 127

Regulation collected from pathway and interaction resources:
1. Binding partners, no direction known: Rnf11 [HPRD, SPIKE; PMID 15231748]